Chorismate biosynthesis in Cellulomonas aerilata

Class: Metabolic intermediate biosynthesis. Proteins placed by automatic annotation (unreviewed entries).

Sub-pathway: chorismate from D-erythrose 4-phosphate and phosphoenolpyruvate
Step 1 of 7: 3-deoxy-7-phosphoheptulonate synthase (EC 2.5.1.54). Genes: CAE01nite_14310 (A0A512DB46)
  D-erythrose 4-phosphate + phosphoenolpyruvate + H2O = 7-phospho-2-dehydro-3-deoxy-D-arabino-heptonate + phosphate [RHEA:14717]
Step 2 of 7: 3-dehydroquinate synthase (EC 4.2.3.4). Genes: aroB (CAE01nite_11350, A0A512DAY9)
  7-phospho-2-dehydro-3-deoxy-D-arabino-heptonate = 3-dehydroquinate + phosphate [RHEA:21968]
Step 3 of 7: 3-dehydroquinate dehydratase (EC 4.2.1.10). Genes: aroQ (CAE01nite_11380, A0A512DAB2)
  3-dehydroquinate = 3-dehydroshikimate + H2O [RHEA:21096]
Step 5 of 7: shikimate kinase (EC 2.7.1.71). Genes: aroK (CAE01nite_11340, A0A512DAB3)
  shikimate + ATP = 3-phosphoshikimate + ADP + H(+) [RHEA:13121]
Step 6 of 7: 3-phosphoshikimate 1-carboxyvinyltransferase (EC 2.5.1.19). Genes: aroA1 (CAE01nite_21260, A0A512DD51)
  3-phosphoshikimate + phosphoenolpyruvate = 5-O-(1-carboxyvinyl)-3-phosphoshikimate + phosphate [RHEA:21256]
Step 7 of 7: chorismate synthase (EC 4.2.3.5). Genes: aroC (CAE01nite_11330, A0A512DAA6)
  5-O-(1-carboxyvinyl)-3-phosphoshikimate = chorismate + phosphate [RHEA:21020]
